Alpha-ribazole biosynthesis in Kluyvera cryocrescens

Class: Nucleoside biosynthesis. Proteins placed by automatic annotation (unreviewed entries).

Sub-pathway: alpha-ribazole from 5,6-dimethylbenzimidazole
Step 1 of 2: nicotinate-nucleotide--dimethylbenzimidazole phosphoribosyltransferase (EC 2.4.2.21). Genes: cobT (NCTC12993_05381, A0A485BVV5)
  5,6-dimethylbenzimidazole + nicotinate beta-D-ribonucleotide = alpha-ribazole 5'-phosphate + nicotinate + H(+) [RHEA:11196]
